# O-Antigen nucleotide sugar biosynthesis - Pseudoalteromonas espejiana
KEGG pathway pea00541
Organism: Pseudoalteromonas espejiana (Prokaryotes > Bacteria > other Gammaproteobacteria > Pseudoalteromonas)
Derived from the reference map by orthology, which does not show that the pathway is active here.
Class: Metabolism > Glycan biosynthesis and metabolism

[CMP-KDO biosynthesis, ribulose-5P => CMP-KDO (module M00063, complete in this genome)]
Step 1: D-Ribulose 5-phosphate <=> D-Arabinose 5-phosphate. D-Arabinose 5-phosphate <=> D-Ribulose 5-phosphate (R01530, EC 5.3.1.13). Catalysed by arabinose-5-phosphate isomerase: PESP_a3343.
Step 2: D-Arabinose 5-phosphate => 3-Deoxy-D-manno-octulosonate 8-phosphate. 3-Deoxy-D-manno-octulosonate 8-phosphate + Orthophosphate <=> Phosphoenolpyruvate + D-Arabinose 5-phosphate + H2O (R03254, EC 2.5.1.55). Catalysed by 2-dehydro-3-deoxyphosphooctonate aldolase (KDO 8-P synthase): kdsA (PESP_a2584).
Step 3: 3-Deoxy-D-manno-octulosonate 8-phosphate => 3-Deoxy-D-manno-octulosonate. 3-Deoxy-D-manno-octulosonate 8-phosphate + H2O <=> 3-Deoxy-D-manno-octulosonate + Orthophosphate (R03350, EC 3.1.3.45). Catalysed by 3-deoxy-D-manno-octulosonate 8-phosphate phosphatase (KDO 8-P phosphatase): kdsC (PESP_a3345).
Step 4: 3-Deoxy-D-manno-octulosonate => CMP-3-deoxy-D-manno-octulosonate. CTP + 3-Deoxy-D-manno-octulosonate <=> Diphosphate + CMP-3-deoxy-D-manno-octulosonate (R03351, EC 2.7.7.38). Catalysed by 3-deoxy-manno-octulosonate cytidylyltransferase (CMP-KDO synthetase): kdsB (PESP_a2073).

[UDP-GalNAcA biosynthesis, UDP-GlcNAc => UDP-GalNAcA (module M01036, complete in this genome)]
Step 1: UDP-N-acetyl-alpha-D-glucosamine => UDP-N-acetyl-2-amino-2-deoxy-D-glucuronate. UDP-N-acetyl-alpha-D-glucosamine + 2 NAD+ + H2O <=> UDP-N-acetyl-2-amino-2-deoxy-D-glucuronate + 2 NADH + 2 H+ (R00421, EC 1.1.1.136). Catalysed by UDP-N-acetyl-D-glucosamine/UDP-N-acetyl-D-galactosamine dehydrogenase: wbpO (PESP_a0478).
Step 2: UDP-N-acetyl-2-amino-2-deoxy-D-glucuronate <=> UDP-N-acetyl-D-galactosaminuronic acid (R08706, EC 5.1.3.45). Catalysed by UDP-N-acetylglucosamine/UDP-N-acetyl-alpha-D-glucosaminouronate 4-epimerase: wbpP (PESP_a0479).
Step 3: From the substrate of step 1: UDP-N-acetyl-alpha-D-glucosamine <=> UDP-N-acetyl-D-galactosamine (R00418, EC 5.1.3.7). Catalysed by UDP-N-acetylglucosamine/UDP-N-acetyl-alpha-D-glucosaminouronate 4-epimerase: wbpP.
Step 4: UDP-N-acetyl-D-galactosamine => UDP-N-acetyl-D-galactosaminuronic acid. UDP-N-acetyl-D-galactosamine + 2 NAD+ + H2O <=> UDP-N-acetyl-D-galactosaminuronic acid + 2 NADH + 2 H+ (R06894, EC 1.1.1.-). Catalysed by UDP-N-acetyl-D-glucosamine/UDP-N-acetyl-D-galactosamine dehydrogenase: wbpO.

[dTDP-D-Fuc4NAc biosynthesis, Glc-1P => dTDP-D-Fuc4NAc (module M01025, complete in this genome)]
Step 1: D-Glucose 1-phosphate => dTDP-glucose. dTTP + D-Glucose 1-phosphate <=> Diphosphate + dTDP-glucose (R02328, EC 2.7.7.24). Catalysed by glucose-1-phosphate thymidylyltransferase: rfbA (PESP_a0463).
Step 2: dTDP-glucose => dTDP-4-oxo-6-deoxy-D-glucose. dTDP-glucose <=> dTDP-4-oxo-6-deoxy-D-glucose + H2O (R06513, EC 4.2.1.46). Catalysed by dTDP-glucose 4,6-dehydratase: rfbB (PESP_a0462).
Step 3: dTDP-4-oxo-6-deoxy-D-glucose => dTDP-4-amino-4,6-dideoxy-D-galactose. dTDP-4-amino-4,6-dideoxy-D-galactose + 2-Oxoglutarate <=> dTDP-4-oxo-6-deoxy-D-glucose + L-Glutamate (R04438, EC 2.6.1.59). Catalysed by dTDP-4-amino-4,6-dideoxygalactose transaminase: rffA (PESP_a0465).
Step 4: dTDP-4-amino-4,6-dideoxy-D-galactose => dTDP-4-acetamido-4,6-dideoxy-alpha-D-galactose. Acetyl-CoA + dTDP-4-amino-4,6-dideoxy-D-galactose <=> CoA + dTDP-4-acetamido-4,6-dideoxy-alpha-D-galactose (R10142, EC 2.3.1.210). Catalysed by dTDP-4-amino-4,6-dideoxy-D-galactose acyltransferase: PESP_a0464.

[ADP-LDmanHep biosynthesis, sedoheptulose-7P => ADP-LDmanHep (module M00064, partly present)]
Step 1: Sedoheptulose 7-phosphate <=> D-glycero-beta-D-manno-Heptose 7-phosphate (R05645, EC 5.3.1.28). Catalysed by D-sedoheptulose 7-phosphate isomerase: gmhA (PESP_a0943).
Step 2: D-glycero-beta-D-manno-Heptose 7-phosphate => D-glycero-beta-D-manno-Heptose 1,7-bisphosphate. ATP + D-glycero-beta-D-manno-Heptose 7-phosphate <=> ADP + D-glycero-beta-D-manno-Heptose 1,7-bisphosphate (R05646, EC 2.7.1.167). Catalysed by D-beta-D-heptose 7-phosphate kinase / D-beta-D-heptose 1-phosphate adenosyltransferase: gmhC (PESP_a0944).
Step 3: D-glycero-beta-D-manno-Heptose 1,7-bisphosphate => D-glycero-beta-D-manno-Heptose 1-phosphate. D-glycero-beta-D-manno-Heptose 1,7-bisphosphate + H2O <=> D-glycero-beta-D-manno-Heptose 1-phosphate + Orthophosphate (R05647, EC 3.1.3.82). Catalysed by D-glycero-D-manno-heptose 1,7-bisphosphate phosphatase: gmhB (PESP_a0950).
Step 4: D-glycero-beta-D-manno-Heptose 1-phosphate => ADP-D-glycero-beta-D-manno-heptose. ATP + D-glycero-beta-D-manno-Heptose 1-phosphate <=> Diphosphate + ADP-D-glycero-beta-D-manno-heptose (R05644, EC 2.7.7.70). Catalysed by D-beta-D-heptose 7-phosphate kinase / D-beta-D-heptose 1-phosphate adenosyltransferase: gmhC.
Step 5: ADP-D-glycero-beta-D-manno-heptose => ADP-L-glycero-beta-D-manno-heptose. Reaction R05176. No gene is listed for this step.

[GDP-DDmanHep biosynthesis, sedoheptulose-7P => GDP-DDmanHep (module M01028, partly present)]
Step 1: Sedoheptulose 7-phosphate <=> D-glycero-alpha-D-manno-Heptose 7-phosphate (R09769, EC 5.3.1.28). Catalysed by D-sedoheptulose 7-phosphate isomerase: gmhA.
Step 2: D-glycero-alpha-D-manno-Heptose 7-phosphate => D-glycero-alpha-D-manno-Heptose 1,7-bisphosphate. Reaction R09770. No gene is listed for this step.
Step 3: D-glycero-alpha-D-manno-Heptose 1,7-bisphosphate => D-glycero-alpha-D-manno-Heptose 1-phosphate. D-glycero-alpha-D-manno-Heptose 1,7-bisphosphate + H2O <=> D-glycero-alpha-D-manno-Heptose 1-phosphate + Orthophosphate (R09771, EC 3.1.3.83). Catalysed by D-glycero-D-manno-heptose 1,7-bisphosphate phosphatase: gmhB.
Step 4: D-glycero-alpha-D-manno-Heptose 1-phosphate => GDP-D-glycero-alpha-D-manno-heptose. Reaction R09772. No gene is listed for this step.

[Further reactions]
UDP-N-acetyl-alpha-D-glucosamine => UDP-2-acetamido-2,6-dideoxy-beta-L-arabino-hexos-4-ulose. UDP-N-acetyl-alpha-D-glucosamine <=> UDP-2-acetamido-2,6-dideoxy-beta-L-arabino-hexos-4-ulose + H2O (R09697, EC 4.2.1.115). Catalysed by UDP-N-acetylglucosamine 4,6-dehydratase: pseB (PESP_a2828).
UDP-N-acetyl-alpha-D-glucosamine => UDP-2-acetamido-4-dehydro-2,6-dideoxyglucose. UDP-N-acetyl-alpha-D-glucosamine <=> UDP-2-acetamido-4-dehydro-2,6-dideoxyglucose + H2O (R10266, EC 4.2.1.135). Catalysed by UDP-N-acetylglucosamine 4,6-dehydratase: PESP_a0494.
UDP-glucose => UDP-glucuronate. UDP-glucose + H2O + 2 NAD+ <=> UDP-glucuronate + 2 NADH + 2 H+ (R00286, EC 1.1.1.22). Catalysed by UDPglucose 6-dehydrogenase: ugd (PESP_a0513).
D-Glucose 1-phosphate <=> UDP-glucose. UTP + D-Glucose 1-phosphate <=> Diphosphate + UDP-glucose (R00289, EC 2.7.7.9). Catalysed by UTP--glucose-1-phosphate uridylyltransferase: galU (PESP_a0514), galU (PESP_a2928).
N-Acetyl-alpha-D-glucosamine 1-phosphate => UDP-N-acetyl-alpha-D-glucosamine. UTP + N-Acetyl-alpha-D-glucosamine 1-phosphate <=> Diphosphate + UDP-N-acetyl-alpha-D-glucosamine (R00416, EC 2.7.7.23). Catalysed by bifunctional UDP-N-acetylglucosamine pyrophosphorylase / glucosamine-1-phosphate N-acetyltransferase: glmU (PESP_a3852).

[Modules complete in this genome]
CMP-KDO biosynthesis, ribulose-5P => CMP-KDO (M00063)
UDP-GalNAcA biosynthesis, UDP-GlcNAc => UDP-GalNAcA (M01036)
dTDP-D-Fuc4NAc biosynthesis, Glc-1P => dTDP-D-Fuc4NAc (M01025)
